A KEGG organism pathway
Organism: Xiphophorus maculatus (southern platyfish) (Eukaryotes > Animals > Fishes > other Teleostei)
Derived from the reference map by orthology, which does not show that the pathway is active here.

Reaction sequence 1 (genes listed for only part of it):
Step 1: D-Glucose 1-phosphate => UDP-glucose. UTP + D-Glucose 1-phosphate <=> Diphosphate + UDP-glucose (R00289, EC 2.7.7.9). Catalysed by UTP--glucose-1-phosphate uridylyltransferase: ugp2b (102229508), 102234677.
Step 2: UDP-glucose => UDP-glucuronate. UDP-glucose + H2O + 2 NAD+ <=> UDP-glucuronate + 2 NADH + 2 H+ (R00286, EC 1.1.1.22). Catalysed by UDPglucose 6-dehydrogenase: ugdh (102236596).
Step 3: UDP-glucuronate <=> beta-D-Glucuronoside. UDP-glucuronate + ROH <=> UDP + beta-D-Glucuronoside (R01383, EC 2.4.1.17). Catalysed by glucuronosyltransferase: 102217393, 102217646, ugt5g1 (102218139), 102219349, 102220859, 102221111, 102221376, 102223570, 102223826, 102224680, 102230510, 102232176, 102234833, 102235116, 106700291, 111610258.
Step 4: beta-D-Glucuronoside => D-Glucuronate. H2O + beta-D-Glucuronoside <=> D-Glucuronate + Alcohol (R01478, EC 3.2.1.31). Catalysed by beta-glucuronidase: gusb (102236293); klotho: kl (102221491).
Step 5: D-Glucuronate <=> L-Gulonate. L-Gulonate + NADP+ <=> D-Glucuronate + NADPH + H+ (R01481, EC 1.1.1.2). Catalysed by alcohol dehydrogenase (NADP+): akr1a1a (102234019), akr1a1b (102236025).
Step 6: L-Gulonate <=> L-Gulono-1,4-lactone. L-Gulono-1,4-lactone + H2O <=> L-Gulonate (R02933, EC 3.1.1.17). Catalysed by gluconolactonase: rgn (102217207).
Step 7: L-Gulono-1,4-lactone => Ascorbate. Reaction R03184 then R00647 or R10053. No gene is listed for this step.

Reaction sequence 2 (genes listed for only part of it):
Step 1: myo-Inositol => D-Glucuronate. myo-Inositol + Oxygen <=> D-Glucuronate + H2O (R01184, EC 1.13.99.1). Catalysed by inositol oxygenase: miox (102235817).
Step 2: D-Glucuronate <=> D-Glucuronate 1-phosphate. ATP + D-Glucuronate <=> ADP + D-Glucuronate 1-phosphate (R01476, EC 2.7.1.43). Catalysed by glucuronokinase: gkup (102226546).
Step 3: D-Glucuronate 1-phosphate => UDP-glucuronate. Reaction R01381. No gene is listed for this step.

Further reactions:
- L-Galactose => L-Galactono-1,4-lactone. L-Galactose + NAD+ <=> L-Galactono-1,4-lactone + NADH + H+ (R07675, EC 1.1.1.122). Catalysed by D-threo-aldose 1-dehydrogenase: hsd17b14 (102238340).
- UDP-glucuronate => D-Glucuronate. UDP-glucuronate + H2O <=> UDP + D-Glucuronate (R08615, EC 2.4.1.17). Catalysed by glucuronosyltransferase: 102217393, 102217646, ugt5g1, 102219349, 102220859, 102221111, 102221376, 102223570, 102223826, 102224680, 102230510, 102232176, 102234833, 102235116, 106700291, 111610258.
- D-Glucuronolactone <=> D-Glucarate. D-Glucuronolactone + NAD+ + 2 H2O <=> D-Glucarate + NADH + H+ (R02957, EC 1.2.1.3). Catalysed by aldehyde dehydrogenase (NAD+): aldh3a2b (102216705), aldh2 (102228682), 102234033, 102234291, aldh16a1 (102238394); aldehyde dehydrogenase family 9 member A1: aldh9a1b (102221886), aldh9a1a.1 (102234230); aldehyde dehydrogenase family 7 member A1: aldh7a1 (102233064).
- 2,5-Dioxopentanoate <=> 2-Oxoglutarate. 2,5-Dioxopentanoate + NADP+ + H2O <=> 2-Oxoglutarate + NADPH + H+ (R00264, EC 1.2.1.3). Catalysed by aldehyde dehydrogenase (NAD+): aldh3a2b, aldh2, 102234033, 102234291, aldh16a1.

The pathway described above: Ascorbate and aldarate metabolism - Xiphophorus maculatus (southern platyfish)
KEGG pathway xma00053
Class: Metabolism > Carbohydrate metabolism
